MapMan bin: Cell cycle organisation > DNA replication > initiation > MCM8-9 auxiliary complex > component MCM8
Species: Actinidia chinensis
Database: MapMan bin assignment (PLAZA 5.0)
Identifier: 13.2.2.2.1
Parent bin: Cell cycle organisation > DNA replication > initiation > MCM8-9 auxiliary complex

Genes assigned to this bin (1):
- Actinidia04697
